Receptor: gpr37l1a
Organism: Danio rerio

Ligands in cell-cell communication lists:
psap: listed by CellChatDB; PSAP signalling; secreted signaling; PMID 23690594